ABC transporters - Phocaeicola vulgatus
KEGG pathway bvu02010
Organism: Phocaeicola vulgatus (Prokaryotes > Bacteria > Bacteroidota > Phocaeicola)
Genes are placed on KEGG's reference pathway by orthology. The organism may not use every step.
Class: Environmental Information Processing > Membrane transport

[Interactions and regulation (reference wiring, genes placed by orthology)]
- Orthophosphate is linked to the complex of BVU_3937 [pstB] + BVU_3938 [pstA] + BVU_3939 [pstC] + BVU_3940 [pstS] (relation type not given).
- Lipopolysaccharide is linked to the complex of BVU_3969 [wzt] + BVU_3970 [wzm] (relation type not given).
- Spermidine/Putrescine is linked to the complex of BVU_3556 [potA] + BVU_3555 [potB] + BVU_3554 [potC] + BVU_3553 [potD] (relation type not given).
- Molybdate is linked to BVU_2787 [modF] (relation type not given).
- Lipoprotein is linked to the complex of BVU_0202 [lolD] + BVU_0873 [lolC_E_F]/BVU_3864 [lolC_E_F] (relation type not given).
- Lipopolysaccharide is linked to the complex of BVU_0447 [lptB] + BVU_3161 [lptG] + BVU_0142 [lptF] (relation type not given).
- Betaine/Choline/L-Proline is linked to the complex of BVU_3270 [proV] + BVU_3271 [proW] + BVU_3272 [proX] (relation type not given).
- Phospholipid is linked to the complex of BVU_0449 [mlaF] + BVU_0448 [mlaE] + BVU_4194 [mlaD] (relation type not given).
- Zinc cation is linked to the complex of BVU_1102 [znuC] + BVU_1891 [znuB] + BVU_1101 [znuA] (relation type not given).
- AI-2/D-Ribose/D-Xylose is linked to BVU_0354 [rbsB] (relation type not given).

[Genes]
- BVU_2787: putative molybdenum transport ATP-binding protein [K05776]
- BVU_3553: putative ABC transport system, lipoprotein [K11069]
- BVU_3554: putrescine transport system permease protein PotI [K11070]
- BVU_3555: putrescine transport system permease protein PotH [K11071]
- BVU_3556: spermidine/putrescine transport ATP-binding protein [K11072; EC 7.6.2.11]
- BVU_3272: glycine betaine-binding protein precursor [K02002]
- BVU_3271: glycine betaine/L-proline transport system permease [K02001]
- BVU_3270: glycine betaine transport ATP-binding protein [K02000; EC 7.6.2.9]
- BVU_4194: conserved hypothetical protein [K02067]
- BVU_0448: conserved hypothetical protein [K02066]
- BVU_0449: ABC transporter ATP-binding protein [K02065]
- BVU_0354: ABC-type sugar transport system, periplasmic component [K10439]
- BVU_3940: phosphate ABC transporter, phosphate-binding protein [K02040]
- BVU_3939: putative ABC transporter permease protein [K02037]
- BVU_3938: putative ABC transporter permease protein [K02038]
- BVU_3937: putative phosphate transport ATP-binding protein [K02036; EC 7.3.2.1]
- BVU_1101: putative metal ABC transporter substrate-binding precursor [K09815]
- BVU_1891: zinc ABC transporter permease [K09816]
- BVU_1102: putative metal ABC transporter, ATP-binding protein [K09817; EC 7.2.2.20]
- BVU_3970: ABC-type polysaccharide/polyol phosphate export system, permease component [K09690]
- BVU_3969: ABC-type polysaccharide/polyol phosphate transport system, ATPase component [K09691; EC 7.5.2.14]
- BVU_0873: conserved hypothetical protein [K09808]
- BVU_3864: ABC transporter permease protein [K09808]
- BVU_0202: lipoprotein releasing system ATP-binding protein [K09810; EC 7.6.2.-]
- BVU_0142: conserved hypothetical protein [K07091]
- BVU_3161: conserved hypothetical protein [K11720]
- BVU_0447: ABC transporter ATP-binding protein [K06861; EC 7.5.2.5]
- BVU_1169: putative cell division protein FtsX [K09811]
- BVU_3855: putative ATP-binding protein involved in cell division [K09812]
- BVU_1072: ABC transporter ATP-binding protein [K11085; EC 7.5.2.6]
